Pathway: Lysine biosynthesis - Paraburkholderia xenovorans LB400
KEGG pathway bxb00300
Organism: Paraburkholderia xenovorans LB400 (Prokaryotes > Bacteria > Betaproteobacteria > Paraburkholderia)
Projected from a reference pathway through KEGG orthologs, so not all of it need apply to this organism.
Class: Metabolism > Amino acid metabolism

Lysine biosynthesis, succinyl-DAP pathway, aspartate => lysine (module M00016, complete in this genome):
1) L-Aspartate => 4-Phospho-L-aspartate. ATP + L-Aspartate <=> ADP + 4-Phospho-L-aspartate (R00480, EC 2.7.2.4). Catalysed by aspartate kinase: DR64_3788.
2) 4-Phospho-L-aspartate => L-Aspartate 4-semialdehyde. L-Aspartate 4-semialdehyde + Orthophosphate + NADP+ <=> 4-Phospho-L-aspartate + NADPH + H+ (R02291, EC 1.2.1.11). Catalysed by aspartate-semialdehyde dehydrogenase: asd (DR64_5215).
3) L-Aspartate 4-semialdehyde => (2S,4S)-4-Hydroxy-2,3,4,5-tetrahydrodipicolinate. L-Aspartate 4-semialdehyde + Pyruvate <=> (2S,4S)-4-Hydroxy-2,3,4,5-tetrahydrodipicolinate + H2O (R10147, EC 4.3.3.7). Catalysed by 4-hydroxy-tetrahydrodipicolinate synthase: DR64_1979, dapA (DR64_3746), DR64_5142, DR64_5393, DR64_6720, dapA (DR64_7407).
4) (2S,4S)-4-Hydroxy-2,3,4,5-tetrahydrodipicolinate => 2,3,4,5-Tetrahydrodipicolinate. 2,3,4,5-Tetrahydrodipicolinate + NAD+ + H2O <=> (2S,4S)-4-Hydroxy-2,3,4,5-tetrahydrodipicolinate + NADH + H+ (R04198, EC 1.17.1.8). Catalysed by 4-hydroxy-tetrahydrodipicolinate reductase: dapB (DR64_2746). Alternatively: 2,3,4,5-Tetrahydrodipicolinate + NADP+ + H2O <=> (2S,4S)-4-Hydroxy-2,3,4,5-tetrahydrodipicolinate + NADPH + H+ (R04199, EC 1.17.1.8). Catalysed by 4-hydroxy-tetrahydrodipicolinate reductase: dapB.
5) 2,3,4,5-Tetrahydrodipicolinate => N-Succinyl-2-L-amino-6-oxoheptanedioate. Succinyl-CoA + 2,3,4,5-Tetrahydrodipicolinate + H2O <=> CoA + N-Succinyl-2-L-amino-6-oxoheptanedioate (R04365, EC 2.3.1.117). Catalysed by 2,3,4,5-tetrahydropyridine-2,6-dicarboxylate N-succinyltransferase: dapD (DR64_3835), DR64_7619.
6) N-Succinyl-2-L-amino-6-oxoheptanedioate <=> N-Succinyl-LL-2,6-diaminoheptanedioate. N-Succinyl-LL-2,6-diaminoheptanedioate + 2-Oxoglutarate <=> N-Succinyl-2-L-amino-6-oxoheptanedioate + L-Glutamate (R04475, EC 2.6.1.17). Catalysed by acetylornithine/N-succinyldiaminopimelate aminotransferase: argD (DR64_2992); N-succinyldiaminopimelate aminotransferase: dapC (DR64_3836).
7) N-Succinyl-LL-2,6-diaminoheptanedioate => LL-2,6-Diaminoheptanedioate. N-Succinyl-LL-2,6-diaminoheptanedioate + H2O <=> Succinate + LL-2,6-Diaminoheptanedioate (R02734, EC 3.5.1.18). Catalysed by succinyl-diaminopimelate desuccinylase: dapE (DR64_3833).
8) LL-2,6-Diaminoheptanedioate <=> meso-2,6-Diaminoheptanedioate (R02735, EC 5.1.1.7). Catalysed by diaminopimelate epimerase: dapF (DR64_2050).
9) meso-2,6-Diaminoheptanedioate => L-Lysine. meso-2,6-Diaminoheptanedioate <=> L-Lysine + CO2 (R00451, EC 4.1.1.20). Catalysed by diaminopimelate decarboxylase: lysA (DR64_2521), DR64_8022.

Further reactions:
2-Oxoadipate <=> L-2-Aminoadipate. L-2-Aminoadipate + 2-Oxoglutarate <=> 2-Oxoadipate + L-Glutamate (R01939, EC 2.6.1.39). Catalysed by 2-aminoadipate transaminase: DR64_1032, DR64_4908.
meso-2,6-Diaminoheptanedioate => UDP-N-acetylmuramoyl-L-alanyl-gamma-D-glutamyl-meso-2,6-diaminopimelate. ATP + UDP-N-acetylmuramoyl-L-alanyl-D-glutamate + meso-2,6-Diaminoheptanedioate <=> ADP + Orthophosphate + UDP-N-acetylmuramoyl-L-alanyl-gamma-D-glutamyl-meso-2,6-diaminopimelate (R02788, EC 6.3.2.13). Catalysed by UDP-N-acetylmuramoyl-L-alanyl-D-glutamate--2,6-diaminopimelate ligase: murE (DR64_2657).
UDP-N-acetylmuramoyl-L-alanyl-gamma-D-glutamyl-meso-2,6-diaminopimelate => UDP-N-acetylmuramoyl-L-alanyl-D-glutamyl-6-carboxy-L-lysyl-D-alanyl-D-alanine. ATP + UDP-N-acetylmuramoyl-L-alanyl-gamma-D-glutamyl-meso-2,6-diaminopimelate + D-Alanyl-D-alanine <=> ADP + Orthophosphate + UDP-N-acetylmuramoyl-L-alanyl-D-glutamyl-6-carboxy-L-lysyl-D-alanyl-D-alanine (R04617, EC 6.3.2.10). Catalysed by UDP-N-acetylmuramoyl-tripeptide--D-alanyl-D-alanine ligase: murF (DR64_2658).
L-Homoserine <=> L-Aspartate 4-semialdehyde. L-Homoserine + NAD+ <=> L-Aspartate 4-semialdehyde + NADH + H+ (R01773, EC 1.1.1.3). Catalysed by homoserine dehydrogenase: DR64_85.
L-Homoserine <=> L-Aspartate 4-semialdehyde. L-Homoserine + NADP+ <=> L-Aspartate 4-semialdehyde + NADPH + H+ (R01775, EC 1.1.1.3). Catalysed by homoserine dehydrogenase: DR64_85.

Compounds on the reference map, across all species:
Acetyl-CoA; 2-Oxoglutarate; L-Lysine; L-Aspartate; L-Homoserine; 2-Oxoadipate; L-Aspartate 4-semialdehyde; N6-(L-1,3-Dicarboxypropyl)-L-lysine; LL-2,6-Diaminoheptanedioate; meso-2,6-Diaminoheptanedioate; L-2-Aminoadipate; (R)-2-Hydroxybutane-1,2,4-tricarboxylate; 4-Phospho-L-aspartate; L-2-Amino-6-oxoheptanedioate; 2,3,4,5-Tetrahydrodipicolinate; (Z)-But-1-ene-1,2,4-tricarboxylate; L-2-Aminoadipate 6-semialdehyde; N6-Acetyl-LL-2,6-diaminoheptanedioate; N-Succinyl-LL-2,6-diaminoheptanedioate; N-Succinyl-2-L-amino-6-oxoheptanedioate; UDP-N-acetylmuramoyl-L-alanyl-gamma-D-glutamyl-meso-2,6-diaminopimelate; UDP-N-acetylmuramoyl-L-alanyl-D-glutamyl-6-carboxy-L-lysyl-D-alanyl-D-alanine; alpha-Aminoadipoyl-S-acyl enzyme; N-Acetyl-L-2-amino-6-oxopimelate; L-2-Aminoadipate adenylate; Homoisocitrate; L-Pyrrolysine; LysW-gamma-L-alpha-aminoadipate; LysW-gamma-L-alpha-aminoadipyl 6-phosphate; LysW-gamma-L-alpha-aminoadipate 6-semialdehyde; LysW-gamma-L-lysine; (2S,4S)-4-Hydroxy-2,3,4,5-tetrahydrodipicolinate; (2R,3R)-3-Methylornithine; (2R,3R)-3-Methylornithinyl-N6-lysine; (2R,3R)-3-Methylglutamyl-5-semialdehyde-N6-lysine

Modules complete in this genome:
Lysine biosynthesis, succinyl-DAP pathway, aspartate => lysine (M00016)

Related pathways:
Glycolysis / Gluconeogenesis; Citrate cycle (TCA cycle); Alanine, aspartate and glutamate metabolism; Glycine, serine and threonine metabolism; Lysine degradation; Peptidoglycan biosynthesis; Pyruvate metabolism
